Pathway: Cysteine and methionine metabolism - Syntrophothermus lipocalidus
KEGG pathway slp00270
Organism: Syntrophothermus lipocalidus (Prokaryotes > Bacteria > Clostridia > Syntrophothermus)
Projected from a reference pathway through KEGG orthologs, so not all of it need apply to this organism.
Class: Metabolism > Amino acid metabolism

Cysteine and methionine are sulfur-containing amino acids. Cysteine is synthesized from serine through different pathways in different organism groups. In bacteria and plants, cysteine is converted from serine (via acetylserine) by transfer of hydrogen sulfide. In animals, methionine-derived homocysteine is used as sulfur source and its condensation product with serine (cystathionine) is converted to cysteine. Cysteine is metabolized to pyruvate in multiple routes. Methionine is an essential amino acid, which animals cannot synthesize. In bacteria and plants, methionine is synthesized from aspartate. S-Adenosylmethionine (SAM), synthesized from methionine and ATP, is a methyl group donor in many important transfer reactions including DNA methylation for regulation of gene expression. SAM may also be used to regenerate methionine in the methionine salvage pathway.

## Cysteine biosynthesis, serine => cysteine (module M00021, complete in this genome)
Step 1: L-Serine <=> O-Acetyl-L-serine. L-Serine + Acetyl-CoA <=> O-Acetyl-L-serine + CoA (R00586, EC 2.3.1.30). Catalysed by serine O-acetyltransferase: Slip_2260.
Step 2: O-Acetyl-L-serine + Hydrogen sulfide => L-Cysteine. O-Acetyl-L-serine + Hydrogen sulfide <=> L-Cysteine + Acetate (R00897, EC 2.5.1.47). Catalysed by cysteine synthase: Slip_0245, Slip_1683.

## Methionine biosynthesis, aspartate => homoserine => methionine (module M00017, partly present)
Step 1: L-Aspartate => 4-Phospho-L-aspartate. ATP + L-Aspartate <=> ADP + 4-Phospho-L-aspartate (R00480, EC 2.7.2.4). Catalysed by aspartate kinase: Slip_1467.
Step 2: 4-Phospho-L-aspartate => L-Aspartate 4-semialdehyde. L-Aspartate 4-semialdehyde + Orthophosphate + NADP+ <=> 4-Phospho-L-aspartate + NADPH + H+ (R02291, EC 1.2.1.11). Catalysed by aspartate-semialdehyde dehydrogenase: Slip_1025.
Step 3: L-Aspartate 4-semialdehyde <=> L-Homoserine. L-Homoserine + NAD+ <=> L-Aspartate 4-semialdehyde + NADH + H+ (R01773, EC 1.1.1.3). Catalysed by homoserine dehydrogenase: Slip_1468. Alternatively: L-Homoserine + NADP+ <=> L-Aspartate 4-semialdehyde + NADPH + H+ (R01775, EC 1.1.1.3). Catalysed by homoserine dehydrogenase: Slip_1468.
Step 4: L-Homoserine <=> O-Succinyl-L-homoserine. Reaction R01777. No gene is listed for this step.
Step 5: O-Succinyl-L-homoserine => L-Cystathionine. Reaction R03260. No gene is listed for this step.
Step 6: From the product of step 3: L-Homoserine => O-Phospho-L-homoserine. Reaction R01771. No gene is listed for this step.
Step 7: O-Phospho-L-homoserine => L-Cystathionine. Reaction R13363. No gene is listed for this step.
Step 8: L-Cystathionine => L-Homocysteine. Reaction R01286. No gene is listed for this step.
Step 9: L-Homocysteine => L-Methionine. 5-Methyltetrahydrofolate + L-Homocysteine <=> Tetrahydrofolate + L-Methionine (R00946, EC 2.1.1.13). Catalysed by 5-methyltetrahydrofolate--homocysteine methyltransferase: Slip_0734.

## Methionine degradation (module M00035, partly present)
Step 1: L-Methionine => S-Adenosyl-L-methionine. Orthophosphate + Diphosphate + S-Adenosyl-L-methionine <=> ATP + L-Methionine + H2O (R00177, EC 2.5.1.6). Catalysed by S-adenosylmethionine synthetase: Slip_0857.
Step 2: S-Adenosyl-L-methionine => S-Adenosyl-L-homocysteine. S-Adenosyl-L-methionine + DNA cytosine <=> S-Adenosyl-L-homocysteine + 5-Methylcytosine in DNA (R04858, EC 2.1.1.37). Catalysed by DNA (cytosine-5)-methyltransferase 1: Slip_1945.
Step 3: S-Adenosyl-L-homocysteine => L-Homocysteine. S-Adenosyl-L-homocysteine + H2O <=> Adenosine + L-Homocysteine (R00192, EC 3.13.2.1). Catalysed by adenosylhomocysteinase: Slip_1228.
Step 4: L-Serine + L-Homocysteine => L-Cystathionine. Reaction R01290. No gene is listed for this step.

## Further reactions
- S-Adenosyl-L-methionine => S-Adenosylmethioninamine. S-Adenosyl-L-methionine + H+ <=> S-Adenosylmethioninamine + CO2 (R00178, EC 4.1.1.50). Catalysed by S-adenosylmethionine decarboxylase: Slip_1451.
- S-Adenosylmethioninamine => 5'-Methylthioadenosine. S-Adenosylmethioninamine + Putrescine <=> 5'-Methylthioadenosine + Spermidine (R01920, EC 2.5.1.16). Catalysed by spermidine synthase: Slip_1383, Slip_1551.
- 5'-Methylthioadenosine => S-Methyl-5-thio-D-ribose 1-phosphate. 5'-Methylthioadenosine + Orthophosphate <=> Adenine + S-Methyl-5-thio-D-ribose 1-phosphate (R01402, EC 2.4.2.28). Catalysed by 5'-methylthioadenosine phosphorylase: Slip_0897; purine-nucleoside/S-methyl-5'-thioadenosine phosphorylase / adenosine deaminase: Slip_0814.
- S-Methyl-5-thio-D-ribose 1-phosphate <=> S-Methyl-5-thio-D-ribulose 1-phosphate (R04420, EC 5.3.1.23). Catalysed by methylthioribose-1-phosphate isomerase: Slip_1283, Slip_1457.
- 5'-Methylthioadenosine => 5'-S-Methyl-5'-thioinosine. 5'-Methylthioadenosine + H2O <=> 5'-S-Methyl-5'-thioinosine + Ammonia (R09660, EC 3.5.4.31). Catalysed by 5-methylthioadenosine/S-adenosylhomocysteine deaminase: Slip_1281.
- 5'-S-Methyl-5'-thioinosine => S-Methyl-5-thio-D-ribose 1-phosphate. 5'-S-Methyl-5'-thioinosine + Orthophosphate <=> Hypoxanthine + S-Methyl-5-thio-D-ribose 1-phosphate (R09668, EC 2.4.2.44). Catalysed by 5'-methylthioinosine phosphorylase: Slip_1284.
- L-Aspartate 4-semialdehyde => L-Homocysteine. Hydrogen sulfide + L-Aspartate 4-semialdehyde + 2 Reduced ferredoxin + 2 H+ <=> L-Homocysteine + H2O + 2 Oxidized ferredoxin (R12505, EC 2.8.1.16). Catalysed by L-aspartate semialdehyde sulfurtransferase: Slip_0735; L-aspartate semialdehyde sulfurtransferase ferredoxin: Slip_0736.
- S-Inosyl-L-homocysteine => S-Adenosyl-L-homocysteine. S-Adenosyl-L-homocysteine + H2O <=> S-Inosyl-L-homocysteine + Ammonia (R00193, EC 3.5.4.28). Catalysed by 5-methylthioadenosine/S-adenosylhomocysteine deaminase: Slip_1281.
- 2-Oxobutanoate <=> (S)-2-Aminobutanoate. (S)-2-Aminobutanoate + 2-Oxoglutarate <=> 2-Oxobutanoate + L-Glutamate (R10991, EC 2.6.1.42). Catalysed by branched-chain amino acid aminotransferase: Slip_2164.
- 3-Phosphonooxypyruvate <=> 3-Phospho-D-glycerate. 3-Phospho-D-glycerate + NAD+ <=> 3-Phosphonooxypyruvate + NADH + H+ (R01513, EC 1.1.1.95). Catalysed by D-3-phosphoglycerate dehydrogenase / 2-oxoglutarate reductase: Slip_0010.
- O-Phospho-L-serine => L-Cysteine. O-Phospho-L-serine + Hydrogen sulfide <=> L-Cysteine + Orthophosphate (R07274, EC 2.5.1.47). Catalysed by cysteine synthase: Slip_0245, Slip_1683.

## Modules complete in this genome
- Cysteine biosynthesis, serine => cysteine (M00021)
